Organism: Beta vulgaris subsp. vulgaris
Source: MapMan bin assignment (MapMan store resource 534)

Genes assigned to this bin (1):
- bv5_121550_qzur

MapMan bin: RNA biosynthesis > RNA polymerase II-dependent transcription > transcription co-activation > TFIId complex > component SPT3/TAF13
Identifier: 15.3.4.2.8
Parent bin: RNA biosynthesis > RNA polymerase II-dependent transcription > transcription co-activation > TFIId complex
